Organism: Acinetobacter suaedae. Proteins placed by automatic annotation (unreviewed entries).

Member: UDP-glucose 4-epimerase (EC 5.1.3.2). Genes: galE (F2A31_15235, A0A5P1UW57)
  UDP-alpha-D-glucose = UDP-alpha-D-galactose [RHEA:22168]

Pathway: galactose metabolism (carbohydrate metabolism) in Acinetobacter suaedae.
